Pathway: Purine metabolism - Porphyromonas sp. oral taxon 275
KEGG pathway porp00230
Organism: Porphyromonas sp. oral taxon 275 (Prokaryotes > Bacteria > Bacteroidota > Porphyromonas)
Derived from the reference map by orthology, which does not show that the pathway is active here.
Class: Metabolism > Nucleotide metabolism

## De novo purine biosynthesis, PRPP + glutamine => IMP (module M00048, partly present)
1) 5-Phospho-alpha-D-ribose 1-diphosphate + L-Glutamine => 5-Phosphoribosylamine. 5-Phosphoribosylamine + Diphosphate + L-Glutamate <=> L-Glutamine + 5-Phospho-alpha-D-ribose 1-diphosphate + H2O (R01072, EC 2.4.2.14). Catalysed by amidophosphoribosyltransferase: J4862_01255.
2) 5-Phosphoribosylamine => 5'-Phosphoribosylglycinamide. ATP + 5-Phosphoribosylamine + Glycine <=> ADP + Orthophosphate + 5'-Phosphoribosylglycinamide (R04144, EC 6.3.4.13). Catalysed by phosphoribosylamine---glycine ligase: purD (J4862_04725).
3) 5'-Phosphoribosylglycinamide => 5'-Phosphoribosyl-N-formylglycinamide. 10-Formyltetrahydrofolate + 5'-Phosphoribosylglycinamide <=> Tetrahydrofolate + 5'-Phosphoribosyl-N-formylglycinamide (R04325, EC 2.1.2.2). Catalysed by phosphoribosylglycinamide formyltransferase 1: purN (J4862_08750).
4) 5'-Phosphoribosyl-N-formylglycinamide => 2-(Formamido)-N1-(5'-phosphoribosyl)acetamidine. ATP + 5'-Phosphoribosyl-N-formylglycinamide + L-Glutamine + H2O <=> ADP + Orthophosphate + 2-(Formamido)-N1-(5'-phosphoribosyl)acetamidine + L-Glutamate (R04463, EC 6.3.5.3). Catalysed by phosphoribosylformylglycinamidine synthase: purL (J4862_07375).
5) 2-(Formamido)-N1-(5'-phosphoribosyl)acetamidine => Aminoimidazole ribotide. ATP + 2-(Formamido)-N1-(5'-phosphoribosyl)acetamidine <=> ADP + Orthophosphate + Aminoimidazole ribotide (R04208, EC 6.3.3.1). Catalysed by phosphoribosylformylglycinamidine cyclo-ligase: J4862_01405.
6) Aminoimidazole ribotide => 5-Carboxyamino-1-(5-phospho-D-ribosyl)imidazole. Reaction R07404. No gene is listed for this step.
7) 5-Carboxyamino-1-(5-phospho-D-ribosyl)imidazole <=> 1-(5-Phospho-D-ribosyl)-5-amino-4-imidazolecarboxylate (R07405, EC 5.4.99.18). Catalysed by 5-(carboxyamino)imidazole ribonucleotide mutase: purE (J4862_03150).
8) 1-(5-Phospho-D-ribosyl)-5-amino-4-imidazolecarboxylate <=> 1-(5'-Phosphoribosyl)-5-amino-4-(N-succinocarboxamide)-imidazole. ATP + 1-(5-Phospho-D-ribosyl)-5-amino-4-imidazolecarboxylate + L-Aspartate <=> ADP + Orthophosphate + 1-(5'-Phosphoribosyl)-5-amino-4-(N-succinocarboxamide)-imidazole (R04591, EC 6.3.2.6). Catalysed by phosphoribosylaminoimidazole-succinocarboxamide synthase: J4862_04810.
9) 1-(5'-Phosphoribosyl)-5-amino-4-(N-succinocarboxamide)-imidazole <=> 1-(5'-Phosphoribosyl)-5-amino-4-imidazolecarboxamide. 1-(5'-Phosphoribosyl)-5-amino-4-(N-succinocarboxamide)-imidazole <=> Fumarate + 1-(5'-Phosphoribosyl)-5-amino-4-imidazolecarboxamide (R04559, EC 4.3.2.2). Catalysed by adenylosuccinate lyase: purB (J4862_01515).
10) 1-(5'-Phosphoribosyl)-5-amino-4-imidazolecarboxamide => 1-(5'-Phosphoribosyl)-5-formamido-4-imidazolecarboxamide. 10-Formyltetrahydrofolate + 1-(5'-Phosphoribosyl)-5-amino-4-imidazolecarboxamide <=> Tetrahydrofolate + 1-(5'-Phosphoribosyl)-5-formamido-4-imidazolecarboxamide (R04560, EC 2.1.2.3). Catalysed by phosphoribosylaminoimidazolecarboxamide formyltransferase / IMP cyclohydrolase: purH (J4862_08070).
11) 1-(5'-Phosphoribosyl)-5-formamido-4-imidazolecarboxamide <=> IMP. IMP + H2O <=> 1-(5'-Phosphoribosyl)-5-formamido-4-imidazolecarboxamide (R01127, EC 3.5.4.10). Catalysed by phosphoribosylaminoimidazolecarboxamide formyltransferase / IMP cyclohydrolase: purH.

## Guanine ribonucleotide biosynthesis, IMP => GDP,GTP (module M00050, partly present)
1) IMP => Xanthosine 5'-phosphate. IMP + NAD+ + H2O <=> Xanthosine 5'-phosphate + NADH + H+ (R01130, EC 1.1.1.205). Catalysed by IMP dehydrogenase: J4862_00765.
2) Xanthosine 5'-phosphate => GMP. ATP + Xanthosine 5'-phosphate + Ammonia <=> AMP + Diphosphate + GMP (R01230, EC 6.3.5.2). Catalysed by GMP synthase (glutamine-hydrolysing): guaA (J4862_01725). Alternatively: ATP + Xanthosine 5'-phosphate + L-Glutamine + H2O <=> AMP + Diphosphate + GMP + L-Glutamate (R01231, EC 6.3.5.2). Catalysed by GMP synthase (glutamine-hydrolysing): guaA.
3) GMP <=> GDP. ATP + GMP <=> ADP + GDP (R00332, EC 2.7.4.8). Catalysed by guanylate kinase: gmk (J4862_06845).
4) GDP <=> GTP. Reaction R00330. No gene is listed for this step.

## Adenine ribonucleotide biosynthesis, IMP => ADP,ATP (module M00049, partly present)
1) IMP => N6-(1,2-Dicarboxyethyl)-AMP. GTP + IMP + L-Aspartate <=> GDP + Orthophosphate + N6-(1,2-Dicarboxyethyl)-AMP (R01135, EC 6.3.4.4). Catalysed by adenylosuccinate synthase: J4862_03325.
2) N6-(1,2-Dicarboxyethyl)-AMP => AMP. N6-(1,2-Dicarboxyethyl)-AMP <=> Fumarate + AMP (R01083, EC 4.3.2.2). Catalysed by adenylosuccinate lyase: purB.
3) AMP <=> ADP. ATP + AMP <=> 2 ADP (R00127, EC 2.7.4.3). Catalysed by adenylate kinase: J4862_07315.
4) ADP <=> ATP. Reaction R00331. No gene is listed for this step.

## Guanine ribonucleotide degradation, GMP => Urate (module M00959, partly present)
1) GMP => Guanosine. GMP + H2O <=> Guanosine + Orthophosphate (R01227, EC 3.1.3.5). Catalysed by 5'/3'-nucleotidase: surE (J4862_08140).
2) Guanosine <=> Guanine. Guanosine + Orthophosphate <=> Guanine + alpha-D-Ribose 1-phosphate (R02147, EC 2.4.2.1). Catalysed by purine-nucleoside phosphorylase: J4862_04165.
3) Guanine => Xanthine. Reaction R01676. No gene is listed for this step.
4) Xanthine => Urate. Reaction R02103 or R02107. No gene is listed for this step.

## Further reactions
* IMP => Inosine. IMP + H2O <=> Inosine + Orthophosphate (R01126, EC 3.1.3.5). Catalysed by 5'/3'-nucleotidase: surE.
* AMP => Adenosine. AMP + H2O <=> Adenosine + Orthophosphate (R00183, EC 3.1.3.5). Catalysed by 5'/3'-nucleotidase: surE.
* Inosine <=> Hypoxanthine. Inosine + Orthophosphate <=> Hypoxanthine + alpha-D-Ribose 1-phosphate (R01863, EC 2.4.2.1). Catalysed by purine-nucleoside phosphorylase: J4862_04165.
* D-Ribose 5-phosphate => 5-Phospho-alpha-D-ribose 1-diphosphate. ATP + D-Ribose 5-phosphate <=> AMP + 5-Phospho-alpha-D-ribose 1-diphosphate (R01049, EC 2.7.6.1). Catalysed by ribose-phosphate pyrophosphokinase: J4862_05035.
* Hypoxanthine => IMP. IMP + Diphosphate <=> Hypoxanthine + 5-Phospho-alpha-D-ribose 1-diphosphate (R01132, EC 2.4.2.8). Catalysed by hypoxanthine phosphoribosyltransferase: J4862_07320.
* Adenine <=> Deoxyadenosine. Deoxyadenosine + Orthophosphate <=> Adenine + 2-Deoxy-D-ribose 1-phosphate (R02557, EC 2.4.2.1). Catalysed by purine-nucleoside phosphorylase: J4862_04165.
* dAMP <=> dADP. ATP + dAMP <=> ADP + dADP (R01547, EC 2.7.4.3). Catalysed by adenylate kinase: J4862_07315.
* dAMP <=> Deoxyadenosine. dAMP + H2O <=> Deoxyadenosine + Orthophosphate (R02088, EC 3.1.3.5). Catalysed by 5'/3'-nucleotidase: surE.
* Deoxyinosine <=> Hypoxanthine. Deoxyinosine + Orthophosphate <=> Hypoxanthine + 2-Deoxy-D-ribose 1-phosphate (R02748, EC 2.4.2.1). Catalysed by purine-nucleoside phosphorylase: J4862_04165.
* Adenosine <=> Adenine. Adenosine + Orthophosphate <=> Adenine + alpha-D-Ribose 1-phosphate (R01561, EC 2.4.2.1). Catalysed by purine-nucleoside phosphorylase: J4862_04165.
* Xanthine => Xanthosine 5'-phosphate. Xanthosine 5'-phosphate + Diphosphate <=> Xanthine + 5-Phospho-alpha-D-ribose 1-diphosphate (R02142, EC 2.4.2.8). Catalysed by hypoxanthine phosphoribosyltransferase: J4862_07320.
* Xanthosine 5'-phosphate => Xanthosine. Xanthosine 5'-phosphate + H2O <=> Xanthosine + Orthophosphate (R02719, EC 3.1.3.5). Catalysed by 5'/3'-nucleotidase: surE.
* Xanthosine <=> Xanthine. Xanthosine + Orthophosphate <=> Xanthine + alpha-D-Ribose 1-phosphate (R02297, EC 2.4.2.1). Catalysed by purine-nucleoside phosphorylase: J4862_04165.
* ADP => dADP. dADP + Thioredoxin disulfide + H2O <=> Thioredoxin + ADP (R02017, EC 1.17.4.1). Catalysed by ribonucleoside-diphosphate reductase alpha chain: J4862_03710.
* Guanine => GMP. GMP + Diphosphate <=> Guanine + 5-Phospho-alpha-D-ribose 1-diphosphate (R01229, EC 2.4.2.8). Catalysed by hypoxanthine phosphoribosyltransferase: J4862_07320.
* GDP => dGDP. dGDP + Thioredoxin disulfide + H2O <=> GDP + Thioredoxin (R02019, EC 1.17.4.1). Catalysed by ribonucleoside-diphosphate reductase alpha chain: J4862_03710.
* dGTP => dGMP. dGTP + H2O <=> dGMP + Diphosphate (R01855, EC 3.6.1.-). Catalysed by XTP/dITP diphosphohydrolase: rdgB (J4862_05635).
* dGMP <=> Deoxyguanosine. dGMP + H2O <=> Deoxyguanosine + Orthophosphate (R01968, EC 3.1.3.5). Catalysed by 5'/3'-nucleotidase: surE.
* dGMP <=> dGDP. ATP + dGMP <=> ADP + dGDP (R02090, EC 2.7.4.8). Catalysed by guanylate kinase: gmk.
* N6-Succino-2-amino-2'-deoxyadenylate => dZMP. N6-Succino-2-amino-2'-deoxyadenylate <=> dZMP + Fumarate (R12851, EC 4.3.2.2). Catalysed by adenylosuccinate lyase: purB.
* dZMP => dZDP. dZMP + ATP <=> dZDP + ADP (R12852, EC 2.7.4.8). Catalysed by guanylate kinase: gmk.
* Deoxyguanosine <=> Guanine. Deoxyguanosine + Orthophosphate <=> Guanine + 2-Deoxy-D-ribose 1-phosphate (R01969, EC 2.4.2.1). Catalysed by purine-nucleoside phosphorylase: J4862_04165.
* dGTP => Deoxyguanosine. dGTP + H2O <=> Deoxyguanosine + Triphosphate (R01856, EC 3.1.5.1). Catalysed by dGTPase: dgt (J4862_02395).
* GTP => Guanosine 3'-diphosphate 5'-triphosphate. ATP + GTP <=> AMP + Guanosine 3'-diphosphate 5'-triphosphate (R00429, EC 2.7.6.5). Catalysed by GTP diphosphokinase / guanosine-3',5'-bis(diphosphate) 3'-diphosphatase: J4862_02315, J4862_05295.
* Guanosine 3'-diphosphate 5'-triphosphate <=> Guanosine 3',5'-bis(diphosphate). Guanosine 3'-diphosphate 5'-triphosphate + H2O <=> Guanosine 3',5'-bis(diphosphate) + Orthophosphate (R03409, EC 3.6.1.11, 3.6.1.40). Catalysed by exopolyphosphatase / guanosine-5'-triphosphate,3'-diphosphate pyrophosphatase: J4862_03750.
* Guanosine 3',5'-bis(diphosphate) <=> GDP. Guanosine 3',5'-bis(diphosphate) + H2O <=> GDP + Diphosphate (R00336, EC 3.1.7.2). Catalysed by GTP diphosphokinase / guanosine-3',5'-bis(diphosphate) 3'-diphosphatase: J4862_02315, J4862_05295.
* ITP => IMP. ITP + H2O <=> IMP + Diphosphate (R00720, EC 3.6.1.66). Catalysed by XTP/dITP diphosphohydrolase: rdgB.
* alpha-D-Ribose 1-phosphate <=> D-Ribose 5-phosphate (R01057, EC 5.4.2.2). Catalysed by phosphoglucomutase: J4862_03615.
* XTP => Xanthosine 5'-phosphate. XTP + H2O <=> Xanthosine 5'-phosphate + Diphosphate (R02720, EC 3.6.1.66). Catalysed by XTP/dITP diphosphohydrolase: rdgB.
* dITP => 2'-Deoxyinosine 5'-phosphate. dITP + H2O <=> 2'-Deoxyinosine 5'-phosphate + Diphosphate (R03531, EC 3.6.1.66). Catalysed by XTP/dITP diphosphohydrolase: rdgB.
* 2',3'-Cyclic AMP => 3'-AMP. 2',3'-Cyclic AMP + H2O <=> 3'-AMP (R03537, EC 3.1.4.16). Catalysed by 2',3'-cyclic-nucleotide 2'-phosphodiesterase / 3'-nucleotidase: J4862_07030.
* 3'-AMP => Adenosine. 3'-AMP + H2O <=> Adenosine + Orthophosphate (R01562, EC 3.1.3.6). Catalysed by 2',3'-cyclic-nucleotide 2'-phosphodiesterase / 3'-nucleotidase: J4862_07030; 5'/3'-nucleotidase: surE.
* 2',3'-Cyclic GMP => Guanosine 3'-phosphate. 2',3'-Cyclic GMP + H2O <=> Guanosine 3'-phosphate (R05135, EC 3.1.4.16). Catalysed by 2',3'-cyclic-nucleotide 2'-phosphodiesterase / 3'-nucleotidase: J4862_07030.
* Guanosine 3'-phosphate => Guanosine. Guanosine 3'-phosphate + H2O <=> Guanosine + Orthophosphate (R02148, EC 3.1.3.6). Catalysed by 2',3'-cyclic-nucleotide 2'-phosphodiesterase / 3'-nucleotidase: J4862_07030; 5'/3'-nucleotidase: surE.

## Modules complete in this genome
* PRPP biosynthesis, ribose-5P => PRPP (M00005)
